MapMan bin: Cell division > DNA replication > preinitiation > MCM replicative DNA helicase complex > component MCM3
Species: Manihot esculenta
Database: MapMan bin assignment (MapMan store resource 540)
Identifier: 13.1.1.2.2
Parent bin: Cell division > DNA replication > preinitiation > MCM replicative DNA helicase complex

Genes assigned to this bin (2):
- LOC110601141 (DNA replication licensing factor MCM3)
- LOC110604663 (DNA replication licensing factor MCM3)
